Methane metabolism - Sphingobacterium sp. DR205
KEGG pathway spdr00680
Organism: Sphingobacterium sp. DR205 (Prokaryotes > Bacteria > Bacteroidota > Sphingobacterium)
Projected from a reference pathway through KEGG orthologs, so not all of it need apply to this organism.
Class: Metabolism > Energy metabolism

Methane is metabolized principally by methanotrophs and methanogens in the global carbon cycle. Methanotrophs consume methane as the only source of carbon, while methanogens produce methane as a metabolic byproduct. Methylotrophs, which are microorganisms that can obtain energy for growth by oxidizing one-carbon compounds, such as methanol and methane, are situated between methanotrophs and methanogens. Methanogens can obtain energy for growth by converting a limited number of substrates to methane under anaerobic conditions. Three types of methanogenic pathways are known: CO2 to methane, methanol to methane, and acetate to methane. Methanogens use 2-mercaptoethanesulfonate (CoM; coenzyme M) as the terminal methyl carrier in methanogenesis and have four enzymes for CoM biosynthesis. Coenzyme B-Coenzyme M heterodisulfide reductase (Hdr), requiring for the final reaction steps of methanogenic pathway, is divided into two types: cytoplasmic HdrABC in most methanogens and membrane-bound HdrED in Methanosarcina species. In methanotrophs and methyltrophs methane is oxidized to form formaldehyde, which is at the diverging point for further oxidation to CO2 for energy source and assimilation for biosynthesis. There are three pathways that convert formaldehyde to C2 or C3 compounds: serine pathway, ribulose monophosphate pathway, and xylulose monophosphate pathway. The first two pathways are found in prokaryotes and the third is found in yeast. As a special case of methylotrophs, various amines can be used as carbon sources in trimethylamine metabolism.

## Formaldehyde assimilation, serine pathway (module M00346, partly present)
1. Glycine => L-Serine. 5,10-Methylenetetrahydrofolate + Glycine + H2O <=> Tetrahydrofolate + L-Serine (R00945, EC 2.1.2.1). Catalysed by glycine hydroxymethyltransferase: G6053_04480.
2. L-Serine => Hydroxypyruvate. Reaction R00588. No gene is listed for this step.
3. Hydroxypyruvate => D-Glycerate. D-Glycerate + NAD+ <=> Hydroxypyruvate + NADH + H+ (R01388, EC 1.1.1.29). Catalysed by glycerate dehydrogenase: G6053_17410.
4. D-Glycerate => 2-Phospho-D-glycerate. Reaction R08572. No gene is listed for this step.
5. 2-Phospho-D-glycerate <=> Phosphoenolpyruvate. 2-Phospho-D-glycerate <=> Phosphoenolpyruvate + H2O (R00658, EC 4.2.1.11). Catalysed by enolase 1/2/3: eno (G6053_09405).
6. Phosphoenolpyruvate => Oxaloacetate. Orthophosphate + Oxaloacetate <=> H2O + Phosphoenolpyruvate + CO2 (R00345, EC 4.1.1.31). Catalysed by phosphoenolpyruvate carboxylase: G6053_21000.
7. Oxaloacetate => (S)-Malate. (S)-Malate + NAD+ <=> Oxaloacetate + NADH + H+ (R00342, EC 1.1.1.37). Catalysed by malate dehydrogenase: G6053_25715.
8. (S)-Malate => L-Malyl-CoA. Reaction R01256. No gene is listed for this step.
9. L-Malyl-CoA => Glyoxylate. Reaction R00473. No gene is listed for this step.
10. Glyoxylate => Glycine. Reaction R00588. No gene is listed for this step.

## Serine biosynthesis, glycerate-3P => serine (module M00020, partly present)
1. 3-Phospho-D-glycerate => 3-Phosphonooxypyruvate. 3-Phospho-D-glycerate + NAD+ <=> 3-Phosphonooxypyruvate + NADH + H+ (R01513, EC 1.1.1.95). Catalysed by D-3-phosphoglycerate dehydrogenase / 2-oxoglutarate reductase: G6053_19855, G6053_27070, G6053_28920, G6053_30195.
2. 3-Phosphonooxypyruvate => O-Phospho-L-serine. O-Phospho-L-serine + 2-Oxoglutarate <=> 3-Phosphonooxypyruvate + L-Glutamate (R04173, EC 2.6.1.52). Catalysed by phosphoserine aminotransferase: serC (G6053_19860).
3. O-Phospho-L-serine => L-Serine. Reaction R00582. No gene is listed for this step.

## Formaldehyde assimilation, xylulose monophosphate pathway (module M00344, partly present)
1. Formaldehyde => Glycerone. Reaction R01440. No gene is listed for this step.
2. Glycerone => Glycerone phosphate. Reaction R01011. No gene is listed for this step.
3. Glycerone phosphate <=> D-Fructose 1,6-bisphosphate. D-Fructose 1,6-bisphosphate <=> Glycerone phosphate + D-Glyceraldehyde 3-phosphate (R01068, EC 4.1.2.13). Catalysed by fructose-bisphosphate aldolase, class II: fbaA (G6053_24550); fructose-bisphosphate aldolase, class I: G6053_23910.
4. D-Fructose 1,6-bisphosphate => D-Fructose 6-phosphate. D-Fructose 1,6-bisphosphate + H2O <=> D-Fructose 6-phosphate + Orthophosphate (R00762, EC 3.1.3.11). Catalysed by fructose-1,6-bisphosphatase I: fbp (G6053_19545).

## Further reactions
- Acetate <=> Acetyl-CoA. ATP + Acetate + CoA <=> AMP + Diphosphate + Acetyl-CoA (R00235, EC 6.2.1.1). Catalysed by acetyl-CoA synthetase: acs (G6053_27080).
- (2R)-3-Sulfolactate => 3-Sulfopyruvate. (2R)-3-Sulfolactate + NAD+ <=> 3-Sulfopyruvate + NADH + H+ (R07136, EC 1.1.1.37). Catalysed by malate dehydrogenase: G6053_25715.
- D-Fructose 6-phosphate => D-Fructose 1,6-bisphosphate. ATP + D-Fructose 6-phosphate <=> ADP + D-Fructose 1,6-bisphosphate (R00756, EC 2.7.1.11). Catalysed by 6-phosphofructokinase 1: pfkA (G6053_11830), pfkA (G6053_29130); 6-phosphofructokinase 2: G6053_12295.
- L-Serine => 5,10-Methylenetetrahydromethanopterin. L-Serine + 5,6,7,8-Tetrahydromethanopterin <=> 5,10-Methylenetetrahydromethanopterin + Glycine + H2O (R09099, EC 2.1.2.1). Catalysed by glycine hydroxymethyltransferase: G6053_04480.
- 2-Phospho-D-glycerate <=> 3-Phospho-D-glycerate (R01518, EC 5.4.2.11, 5.4.2.12). Catalysed by 2,3-bisphosphoglycerate-dependent phosphoglycerate mutase: G6053_24530; 2,3-bisphosphoglycerate-independent phosphoglycerate mutase: G6053_06310.
- Formaldehyde => Formate. Formaldehyde + NAD+ + H2O <=> Formate + NADH + H+ (R00604, EC 1.2.1.46). Catalysed by glutathione-independent formaldehyde dehydrogenase: fdhA (G6053_18370).
